One subsystem of 2025493.29 (emmamglass/ProbioticsAndWomensHealth), a genome-scale metabolic model of Blautia hominis: 19 reactions and 47 genes.
The model file names no subsystems; reactions are grouped by the subsystem or pathway that their identifiers have in BiGG, VMH, KEGG or MetaCyc, so a group may be only a fragment of its pathway.
Identifiers like ntr:B0W44_16735 are KEGG genes, often of other species, which seem to stand in for this genome's matching genes.

- NAD + Sorbitol <=> D-Fructose + NADH + H+ in the cytosol. D-Glucitol:NAD+ 2-oxidoreductase (EC 1.1.1.124, 1.1.1.138, 1.1.1.14), encoded by ntr:B0W44_16735 or str:Sterm_3405 or bpro:PMF13cell1_00599 or bpro:PMF13cell1_02736 or clb:Clo1100_3250 or bacc:BRDCF_p2238 or bpro:PMF13cell1_02942 or bpro:PMF13cell1_02530 or bpro:PMF13cell1_02737 or obt:OPIT5_12825.
- ATP + D-Fructose <=> ADP + H+ + 6-O-phosphonato-beta-D-fructofuranose in the cytosol. ATP:D-fructose 6-phosphotransferase (EC 2.7.1.1, 2.7.1.4), encoded by bpro:PMF13cell1_00812 or rum:CK1_23460 or cthm:CFE_0367.
- 6-O-phosphonato-beta-D-fructofuranose + PPi <=> 1,6-di-O-phosphonato-beta-D-fructofuranose + Phosphate + H+ in the cytosol. Diphosphate:Beta-D-Fructose-6-Phosphate 1-Phosphotransferase (EC 2.7.1.90), encoded by byl:A4V09_03215 or bpro:PMF13cell1_03252 or bpro:PMF13cell1_00233 or byl:A4V09_16885.
- D-mannose-6-phosphate <=> 6-O-phosphonato-beta-D-fructofuranose in the cytosol. D-mannose-6-phosphate aldose-ketose-isomerase (EC 5.3.1.8), encoded by srm:SRM_01482.
- D-Fructose + Protein N-pros-phosphohistidine <=> D-fructose-1-phosphate + Protein histidine in the cytosol. Protein-N(pai)-phosphohistidine:sugar N(pai)-phosphotransferase (EC 2.7.1.69), encoded by bpro:PMF13cell1_01192.
- D-fructose-1-phosphate + ATP <=> D-fructose-1,6-bisphosphate + ADP + H+ in the cytosol. Fructose-1-Phosphate Kinase (EC 2.7.1.56), encoded by byl:A4V09_21165.
- D-fructose-1-phosphate <=> Glycerone-phosphate + D-Glyceraldehyde in the cytosol. D-Fructose 1-phosphate D-glyceraldehyde-3-phosphate-lyase (EC 4.1.2.13), encoded by bpro:PMF13cell1_00232 or bpro:PMF13cell1_03263 or byl:A4V09_23415 or bpro:PMF13cell1_00598 or bpro:PMF13cell1_03467 or bpro:PMF13cell1_02174.
- L-Fuculose1-phosphate <=> Glycerone-phosphate + L-Lactaldehyde in the cytosol. L-Fuculose-1-Phosphate Lactaldehyde-Lyase (EC 4.1.2.17), encoded by rpne:NCTC8284_00979 or byl:A4V09_13740.
- L-Rhamnulose 1-phosphate <=> Glycerone-phosphate + L-Lactaldehyde in the cytosol. L-Rhamnulose-1-phosphate lactaldehyde-lyase (EC 4.1.2.19), encoded by bpro:PMF13cell1_02020.
- 2-Dehydro-3-deoxy-L-rhamnonate <=> Pyruvate + L-Lactaldehyde in the cytosol. rxn01619 (EC 4.1.2.-, 4.1.2.53), encoded by bpro:PMF13cell1_02925.
- beta-D-Mannose + Protein N-pros-phosphohistidine <=> D-mannose-6-phosphate + Protein histidine in the cytosol. Protein-N(pai)-phosphohistidine:sugar N(pai)-phosphotransferase (EC 2.7.1.69), encoded by lpq:AF91_15385 or lzh:D1B17_12095.
- D-Mannose1-phosphate <=> D-mannose-6-phosphate in the cytosol. D-Mannose 6-phosphate 1,6-phosphomutase (EC 5.4.2.8), encoded by bpro:PMF13cell1_03479.
- D-Mannitol + Protein N-pros-phosphohistidine <=> 1-O-phosphonato-D-mannitol + Protein histidine in the cytosol. Protein-N(pai)-phosphohistidine:sugar N(pai)-phosphotransferase (EC 2.7.1.69), encoded by dat:HRM2_08670.
- D-Allose + ATP <=> D-Allose 6-phosphate + ADP + H+ in the cytosol. ATP:D-allose 6-phosphotransferase (EC 2.7.1.55), encoded by bpro:PMF13cell1_01619.
- D-Allose 6-phosphate <=> Allulose 6-phosphate in the cytosol. D-Allose-6-Phosphate Aldose-Ketose-Isomerase (EC 5.3.1.-), encoded by sde:Sde_0612 or pcay:FRD00_24375 or byl:A4V09_13375 or bpro:PMF13cell1_00234.
- D-Mannose1-phosphate + GTP => PPi + GDP-mannose in the cytosol. Mannose-1-Phosphate Guanylyltransferase (EC 2.7.7.13), encoded by bbev:BBEV_0262 or rum:CK1_06230 or ful:C4N20_04100.
- alpha-L-Rhamnose <=> L-Rhamnulose in the cytosol. L-Rhamnose ketol-isomerase (EC 5.3.1.14), encoded by bpro:PMF13cell1_02019.
- L-Rhamnulose + ATP <=> L-Rhamnulose 1-phosphate + ADP + H+ in the cytosol. ATP:L-rhamnulose 1-phosphotransferase (EC 2.7.1.5), encoded by byl:A4V09_15320 or bpro:PMF13cell1_02383.
- L-Fucose <=> L-Fuculose in the cytosol. L-Fucose Aldose-Ketose-Isomerase (EC 5.3.1.25, 5.3.1.3), encoded by bpro:PMF13cell1_02382 or phy:AJ81_05845.

Subsystem: Fructose and mannose metabolism